# DNA replication - Enterobacter asburiae L1
KEGG pathway eau03030
Organism: Enterobacter asburiae L1 (Prokaryotes > Bacteria > Enterobacteria > Enterobacter)
The steps and any description are KEGG's general ones. This genome's genes are matched to them by orthology.
Class: Genetic Information Processing > Replication and repair

## Genes
* DI57_05605: DNA polymerase III subunit theta [K02345; EC 2.7.7.7]
* DI57_14335: DNA polymerase III subunit epsilon [K02342; EC 2.7.7.7]
* dnaE (DI57_14495): DNA polymerase III subunit alpha [K02337; EC 2.7.7.7]
* DI57_13460: DNA polymerase III subunits gamma and tau [K02343; EC 2.7.7.7]
* DI57_10285: DNA polymerase III subunit delta' [K02341; EC 2.7.7.7]
* holA (DI57_12605): DNA polymerase III subunit delta [K02340; EC 2.7.7.7]
* DI57_15420: DNA polymerase III subunit psi [K02344; EC 2.7.7.7]
* DI57_20900: DNA polymerase III subunit chi [K02339; EC 2.7.7.7]
* DI57_18475: DNA polymerase III subunit beta [K02338; EC 2.7.7.7]
* DI57_17015: DNA helicase [K02314; EC 5.6.2.3]
* dnaG (DI57_00150): DNA primase [K02316; EC 2.7.7.101]
* DI57_16940: single-stranded DNA-binding protein [K03111]
* DI57_14340: ribonuclease H [K03469; EC 3.1.26.4]
* rnhB (DI57_14500): ribonuclease HII [K03470; EC 3.1.26.4]
* DI57_18740: DNA polymerase I [K02335; EC 2.7.7.7]
* ligA (DI57_03200): NAD-dependent DNA ligase LigA [K01972; EC 6.5.1.2]
* ligB (DI57_18005): NAD-dependent DNA ligase LigB [K01972; EC 6.5.1.2]
